Folate biosynthesis in Cellulophaga fucicola DSM 24786
Subsystem of EMBL GEMs Cellulophaga fucicola DSM 24786, a genome-scale metabolic model of Cellulophaga fucicola DSM 24786. It holds 3 reactions and 2 genes.
The model file names no subsystems; reactions are grouped by the subsystem or pathway that their identifiers have in BiGG, VMH, KEGG or MetaCyc, so a group may be only a fragment of its pathway.

1. Dihydroneopterin aldolase (DHNPA_1)
   Dihydroneopterin → Glycolaldehyde + 2 Amino 4 hydroxy 6 hydroxymethyl 7 8 dihydropteridine  (cytosol)
   Genes: WP_072304078.1

2. Dihydropteroate synthase (DHPS)
   4-Aminobenzoate + 2 Amino 4 hydroxy 6 hydroxymethyl 7 8 dihydropteridine → Dihydropteroate + H2O  (cytosol)
   Genes: WP_072303017.1

3. PABB, EC 2.6.1.85
   Chorismate + Ammonium → 4-amino-4-deoxychorismate + H2O  (cytosol)